One subsystem of AGORA2 Paeniclostridium sordellii SSCC32135, a genome-scale metabolic model of Paeniclostridium sordellii SSCC32135, version 2.01: 5 reactions and 5 genes.
Reactions are grouped by the subsystem they have in other AGORA2 strains.

1. N-acetyl-L,L-diaminopimelate deacetylase, EC 3.5.1.47
   H2O + N6-Acetyl-LL-2,6-diaminoheptanedioate ⇌ LL-2,6-Diaminoheptanedioate + Acetate  (cytoplasm)
   Genes: Paeniclostridium_sordellii_SSCC32135__.RAST.CDS.434 or Paeniclostridium_sordellii_SSCC32135__.RAST.CDS.2663
   MetaNetX MNXR6536

2. diaminopimelate epimerase, EC 5.1.1.7
   LL-2,6-Diaminoheptanedioate ⇌ meso-2,6-Diaminoheptanedioate  (cytoplasm)
   Genes: Paeniclostridium_sordellii_SSCC32135__.RAST.CDS.1642
   MetaNetX MNXR1432

3. L-2-Amino-6-oxopimelate conversion to 2,3,4,5-Tetrahydrodipicolinate (spontaneous)
   L-2-Amino-6-oxopimelate → H2O + H+ + 2,3,4,5-Tetrahydrodipicolinate  (cytoplasm)
   MetaNetX MNXR15641

4. Lysine 2,3-aminomutase (EC 5.4.3.2)
   L-lysine ⇌ (3S)-3,6-Diaminohexanoate  (cytoplasm)
   Genes: Paeniclostridium_sordellii_SSCC32135__.RAST.CDS.2043
   MetaNetX MNXR3345

5. lysine decarboxylase, EC 4.1.1.18
   H+ + L-lysine → 1,5-Diaminopentane + CO2  (cytoplasm)
   Genes: Paeniclostridium_sordellii_SSCC32135__.RAST.CDS.406
   MetaNetX MNXR3346

Subsystem: Lysine metabolism